Nucleotide metabolism > purines > catabolism > ureidoglycolate amidohydrolase
Brassica oleracea, MapMan bin assignment (PLAZA 5.0)

Identifier: 6.1.5.10
Parent bin: Nucleotide metabolism > purines > catabolism

Genes assigned to this bin (1):
- BolC7t43148H
